Taurine and hypotaurine metabolism in Aspergillus oryzae
Subsystem of pAo_NRRL_5592 (panAsp-GEM), a genome-scale metabolic model of Aspergillus oryzae. It holds 3 reactions and 8 genes.

1. Spontaneous conversion (r984)
   3-sulfino-L-alanine => L-cysteate  (cytoplasm)

2. Glutamate decarboxylase (r985), EC 4.1.1.15
   L-cysteate => CO2 + taurine  (cytoplasm)
   Genes: cluster_1591 or cluster_1815 or cluster_3238 or cluster_6498

3. Alpha-ketoglutarate-dependent taurine dioxygenase (r989), EC 1.14.11.17
   2-oxoglutarate + oxygen + taurine => aminoacetaldehyde + CO2 + H2S + succinate  (cytoplasm)
   Genes: cluster_10804 or cluster_11235 or cluster_1231 or cluster_3571